# Mismatch repair - Bacillus cabrialesii
KEGG pathway bcab03430
Organism: Bacillus cabrialesii (Prokaryotes > Bacteria > Bacilli > Bacillus)
Genes are placed on KEGG's reference pathway by orthology. The organism may not use every step.
Class: Genetic Information Processing > Replication and repair

DNA mismatch repair (MMR) is a highly conserved biological pathway that plays a key role in maintaining genomic stability. MMR corrects DNA mismatches generated during DNA replication, thereby preventing mutations from becoming permanent in dividing cells. MMR also suppresses homologous recombination and was recently shown to play a role in DNA damage signaling. Defects in MMR are associated with genome-wide instability, predisposition to certain types of cancer including HNPCC, resistance to certain chemotherapeutic agents, and abnormalities in meiosis and sterility in mammalian systems. The Escherichia coli MMR pathway has been extensively studied and is well characterized. In E. coli, the mismatch-activated MutS-MutL-ATP complex licenses MutH to incise the nearest unmethylated GATC sequence. UvrD and an exonuclease generate a gap. This gap is filled by pol III and DNA ligase. The GATC sites are then methylated by Dam. Several human MMR proteins have been identified based on their homology to E. coli MMR proteins. These include human homologs of MutS and MutL. Although E. coli MutS and MutL proteins are homodimers, human MutS and MutL homologs are heterodimers. The role of hemimethylated dGATC sites as a signal for strand discrimination is not conserved from E. coli to human. Human MMR is presumed to be nick-directed in vivo, and is thought to discriminate daughter and template strands using a strand-specific nick.

Genes:
- mutS (EFK13_09340): DNA mismatch repair protein MutS [K03555]
- EFK13_14520: endonuclease MutS2 [K07456]
- mutL (EFK13_09345): DNA mismatch repair endonuclease MutL [K03572]
- pcrA (EFK13_03850): DNA helicase PcrA [K03657; EC 5.6.2.4]
- EFK13_06595: ATP-dependent helicase [K03657; EC 5.6.2.4]
- EFK13_17170: UvrD-helicase domain-containing protein [K03657; EC 5.6.2.4]
- xseA (EFK13_12355): exodeoxyribonuclease VII large subunit [K03601; EC 3.1.11.6]
- EFK13_12350: exodeoxyribonuclease VII small subunit [K03602; EC 3.1.11.6]
- recJ (EFK13_14020): single-stranded-DNA-specific exonuclease RecJ [K07462; EC 3.1.-.-]
- ssbB (EFK13_18660): single-stranded DNA-binding protein SsbB [K03111]
- ssbA (EFK13_20975): single-stranded DNA-binding protein SsbA [K03111]
- dnaE (EFK13_14865): DNA polymerase III subunit alpha [K02337; EC 2.7.7.7]
- EFK13_09120: PolC-type DNA polymerase III [K03763; EC 2.7.7.7]
- dnaN (EFK13_00010): DNA polymerase III subunit beta [K02338; EC 2.7.7.7]
- dnaX (EFK13_00135): DNA polymerase III subunit gamma/tau [K02343; EC 2.7.7.7]
- holA (EFK13_12995): DNA polymerase III subunit delta [K02340; EC 2.7.7.7]
- holB (EFK13_00220): DNA polymerase III subunit delta' [K02341; EC 2.7.7.7]
- ligA (EFK13_03855): NAD-dependent DNA ligase LigA [K01972; EC 6.5.1.2]
